Pyridoxine 5'-phosphate biosynthesis in Noviluteimonas gilva

Class: Cofactor biosynthesis. Proteins placed by automatic annotation (unreviewed entries).

Sub-pathway: pyridoxine 5'-phosphate from D-erythrose 4-phosphate
Step 3 of 5: phosphoserine transaminase (EC 2.6.1.52). Genes: serC (GN331_11195, A0A7C9I618)
  O-phospho-L-serine + 2-oxoglutarate = 3-phosphooxypyruvate + L-glutamate [RHEA:14329]
  4-(phosphooxy)-L-threonine + 2-oxoglutarate = (R)-3-hydroxy-2-oxo-4-phosphooxybutanoate + L-glutamate [RHEA:16573]
Step 4 of 5: 4-hydroxythreonine-4-phosphate dehydrogenase (EC 1.1.1.262). Genes: pdxA (GN331_06520, A0A7C9LMG8)
  4-(phosphooxy)-L-threonine + NAD(+) = 3-amino-2-oxopropyl phosphate + CO2 + NADH [RHEA:32275]
Step 5 of 5: pyridoxine 5'-phosphate synthase (EC 2.6.99.2). Genes: pdxJ (GN331_03135, A0A7C9HXD4)
  3-amino-2-oxopropyl phosphate + 1-deoxy-D-xylulose 5-phosphate = pyridoxine 5'-phosphate + phosphate + 2 H2O + H(+) [RHEA:15265]
